# Amino acid metabolism > biosynthesis > pyruvate family > pyruvate-derived amino acids > leucine > 3-isopropylmalate dehydrogenase

Organism: Davidia involucrata
Source: MapMan bin assignment (PLAZA 5.0)

Genes assigned to this bin (2):
- Dinv23318
- Dinv38158

Identifier: 4.1.3.2.5.3
Parent bin: Amino acid metabolism > biosynthesis > pyruvate family > pyruvate-derived amino acids > leucine
